Folate Metabolism in Afifella marina DSM 2698
Subsystem of EMBL GEMs Afifella marina DSM 2698, a genome-scale metabolic model of Afifella marina DSM 2698. It holds 13 reactions and 10 genes.
The model file names no subsystems; reactions are grouped by the subsystem or pathway that their identifiers have in BiGG, VMH, KEGG or MetaCyc, so a group may be only a fragment of its pathway.

1. Alkaline phosphatase  Dihydroneopterin (AKP1), EC 3.1.3.1
   2-Amino-4-hydroxy-6-(erythro-1,2,3-trihydroxypropyl)dihydropteridine triphosphate + 3 H2O → Dihydroneopterin + 2 H+ + 3 Phosphate  (cytosol)
   Genes: WP_092809268.1

2. Glycolaldehyde dehydrogenase (GCALDD), EC 1.2.1.21
   Glycolaldehyde + H2O + NAD+ → Glycolate + 2 H+ + NADH  (cytosol)
   Genes: WP_092812055.1

3. 2-amino-4-hydroxy-6-hydroxymethyldihydropteridine diphosphokinase (HPPK)
   ATP + 2 Amino 4 hydroxy 6 hydroxymethyl 7 8 dihydropteridine → AMP + H+ + 2 Amino 4 hydroxy 6 hydroxymethyl 7 8 dihydropteridine diphosphate  (cytosol)
   Genes: WP_092808886.1

4. Dihydropteroate synthase (FOLD3), EC 2.5.1.15
   4-Aminobenzoate + 2 Amino 4 hydroxy 6 hydroxymethyl 7 8 dihydropteridine diphosphate → Dihydropteroate + Diphosphate  (cytosol)
   Genes: WP_092808886.1

5. Methylenetetrahydrofolate dehydrogenase (NADP) (MTHFD), EC 1.5.1.5
   5,10-Methylenetetrahydrofolate + NADP+ ⇌ 5,10-Methenyltetrahydrofolate + NADPH  (cytosol)
   Genes: WP_092809514.1

6. Methenyltetrahydrofolate cyclohydrolase (MTHFC), EC 3.5.4.9
   H2O + 5,10-Methenyltetrahydrofolate ⇌ 10-Formyltetrahydrofolate + H+  (cytosol)
   Genes: WP_092809514.1 or WP_092809538.1

7. Formyltetrahydrofolate deformylase (FTHFD), EC 3.5.1.10
   10-Formyltetrahydrofolate + H2O → Formate + H+ + 5,6,7,8-Tetrahydrofolate  (cytosol)
   Genes: WP_092809753.1

8. Formate-tetrahydrofolate ligase (FTHFLi), EC 6.3.4.3
   ATP + Formate + 5,6,7,8-Tetrahydrofolate → 10-Formyltetrahydrofolate + ADP + Phosphate  (cytosol)
   Genes: WP_092809538.1

9. Tetrahydrofolate aminomethyltransferase (THFAT), EC 2.1.2.10
   H2O + 5,10-Methenyltetrahydrofolate → 5-Formyltetrahydrofolate + H+  (cytosol)
   Genes: WP_092812411.1

10. 5 formethyltetrahydrofolate cyclo ligase (FTHFCL), EC 6.3.3.2
   5-Formyltetrahydrofolate + ATP → ADP + 5,10-Methenyltetrahydrofolate + Phosphate  (cytosol)
   Genes: WP_092815507.1

11. 5,10-methylenetetrahydrofolate reductase (NADH) (MTHFR2), EC 1.5.1.20
   2 H+ + 5,10-Methylenetetrahydrofolate + NADH → 5-Methyltetrahydrofolate + NAD+  (cytosol)
   Genes: WP_092810974.1

12. 5,10-methylenetetrahydrofolate reductase (NADH) (MTHFR2_1), EC 1.5.1.20
   H+ + 5,10-Methylenetetrahydrofolate + NADH → 5-Methyltetrahydrofolate + NAD+  (cytosol)
   Genes: WP_092810974.1

13. 5 10 methylenetetrahydrofolatereductase  NADPH (MTHFR3), EC 1.5.1.20
   2 H+ + 5,10-Methylenetetrahydrofolate + NADPH → 5-Methyltetrahydrofolate + NADP+  (cytosol)
   Genes: WP_092814562.1

Genes: WP_092809268.1, WP_092808886.1, WP_092815507.1, WP_092809753.1, WP_092809538.1, WP_092812055.1, WP_092809514.1, WP_092810974.1, WP_092814562.1, WP_092812411.1